L-threonine degradation via oxydo-reductase pathway in Flavobacterium aquariorum

Class: Amino-acid degradation. Proteins placed by automatic annotation (unreviewed entries).

Sub-pathway: glycine from L-threonine
Step 2 of 2: glycine C-acetyltransferase (EC 2.3.1.29). Genes: kbl (DOS84_00750, A0A2W7TXA0), kbl (DOS84_10215, A0A2W7U7I5)
  glycine + acetyl-CoA = (2S)-2-amino-3-oxobutanoate + CoA [RHEA:20736]
